Peroxisome - Beta vulgaris (sugar beet)
KEGG pathway bvg04146
Organism: Beta vulgaris (sugar beet) (Eukaryotes > Plants > Eudicots > Goosefoot family)
Derived from the reference map by orthology, which does not show that the pathway is active here.
Class: Cellular Processes > Transport and catabolism

Peroxisomes are essential organelles that play a key role in redox signalling and lipid homeostasis. They contribute to many crucial metabolic processes such as fatty acid oxidation, biosynthesis of ether lipids and free radical detoxification. The biogenesis of peroxisomes starts with the early peroxins PEX3, PEX16 and PEX19 and proceeds via several steps. The import of membrane proteins into peroxisomes needs PEX19 for recognition, targeting and insertion via docking at PEX3. Matrix proteins in the cytosol are recognized by peroxisomal targeting signals (PTS) and transported to the docking complex at the peroxisomal membrane. Peroxisomes' deficiencies lead to severe and often fatal inherited peroxisomal disorders (PD). PDs are usually classified in two groups. The first group is disorders of peroxisome biogenesis which include Zellweger syndrome, and the second group is single peroxisomal enzyme deficiencies.

Interactions and regulation (reference wiring, genes placed by orthology):
104884832 [PEX1] is linked to LOC104900648 (relation type not given).
104902703 [PEX7] is linked to LOC104892025 (relation type not given).
LOC104892025 is linked to LOC104894271 (relation type not given).
104888864 [PEX13] is linked to LOC104894271 (relation type not given).

Genes:
104905494: peroxisome biogenesis protein 16 [K13335]
LOC104901174 (104901174): peroxisome biogenesis protein 3-2 [K13336]
LOC104904372 (104904372): peroxisome biogenesis protein 19-1 [K13337]
104884832: peroxisome biogenesis protein 1 [K13338; EC 3.6.4.-]
LOC104900648 (104900648): peroxisome biogenesis protein 6 [K13339; EC 3.6.4.-]
104902703: peroxisome biogenesis protein 7 [K13341]
LOC104892025 (104892025): peroxisome biogenesis protein 5 [K13342]
LOC104894271 (104894271): peroxisomal membrane protein PEX14 [K13343]
104888864: peroxisomal membrane protein 13 [K13344]
104891185: peroxisome biogenesis protein 12 [K13345]
104886573: peroxisome biogenesis factor 10 [K13346; EC 2.3.2.27]
104904712: peroxisome biogenesis protein 2 [K06664; EC 2.3.2.27, 2.3.2.36]
104889630: protein sym-1 [K13347]
104887903: peroxisomal membrane protein PMP22 [K13347]
104900971: peroxisomal membrane protein PMP22 [K13347]
104903401: protein SYM1 [K13348]
104902348: protein sym-1 [K13348]
104891596: protein SYM1 [K13348]
104901742: hypothetical protein [K13348]
104884857: protein sym-1 [K13348]
104901609: PXMP2/4 family protein 4 [K13348]
LOC104903668 (104903668): peroxisomal nicotinamide adenine dinucleotide carrier [K13354]
LOC104895431 (104895431): peroxisomal nicotinamide adenine dinucleotide carrier [K13354]
LOC104906480 (104906480): 2-hydroxyacyl-CoA lyase [K12261; EC 4.1.2.63]
LOC104883814 (104883814): phytanoyl-CoA dioxygenase [K00477; EC 1.14.11.18]
LOC104903429 (104903429): acyl-coenzyme A oxidase 3 [K00232; EC 1.3.3.6]
LOC104892502 (104892502): acyl-coenzyme A oxidase 4 [K00232; EC 1.3.3.6]
LOC104892778 (104892778): peroxisomal acyl-coenzyme A oxidase 1 [K00232; EC 1.3.3.6]
LOC104895703 (104895703): acyl-coenzyme A oxidase 2 [K00232; EC 1.3.3.6]
104908711: 3-ketoacyl-CoA thiolase 2 [K07513; EC 2.3.1.16]
104899444: 3-ketoacyl-CoA thiolase 2 [K07513; EC 2.3.1.16]
104887053: peroxisomal 2 [K13237; EC 1.3.1.124]
104897504: delta(3 [K12663; EC 5.3.3.21]
104895117: ABC transporter D family member 1 [K25819; EC 7.6.2.4]
LOC104905525 (104905525): long chain acyl-CoA synthetase 9 [K01897; EC 6.2.1.3]
LOC104902963 (104902963): long chain acyl-CoA synthetase 8 [K01897; EC 6.2.1.3]
LOC104904421 (104904421): long chain acyl-CoA synthetase 2 [K01897; EC 6.2.1.3]
LOC104889723 (104889723): probable acyl-activating enzyme 16 [K01897; EC 6.2.1.3]
LOC104892156 (104892156): long chain acyl-CoA synthetase 4 [K01897; EC 6.2.1.3]
LOC104890838 (104890838): long chain acyl-CoA synthetase 7 [K01897; EC 6.2.1.3]
LOC104884969 (104884969): long chain acyl-CoA synthetase 4 [K01897; EC 6.2.1.3]
LOC104894799 (104894799): long chain acyl-CoA synthetase 1 [K01897; EC 6.2.1.3]
104900586: nudix hydrolase 15 [K17879; EC 3.6.1.77]
LOC104902072 (104902072): nudix hydrolase 19 [K03426; EC 3.6.1.22]
104900946: malonyl-CoA decarboxylase [K01578; EC 4.1.1.9]
104900337: alcohol-forming fatty acyl-CoA reductase [K13356; EC 1.2.1.84]
104889660: fatty acyl-CoA reductase 2 [K13356; EC 1.2.1.84]
104892374: fatty acyl-CoA reductase 3-like [K13356; EC 1.2.1.84]
104900340: fatty acyl-CoA reductase 3 [K13356; EC 1.2.1.84]
104901470: fatty acyl-CoA reductase 3 [K13356; EC 1.2.1.84]
104901603: alcohol-forming fatty acyl-CoA reductase [K13356; EC 1.2.1.84]
LOC104890853 (104890853): mevalonate kinase [K00869; EC 2.7.1.36]
LOC104890063 (104890063): serine--glyoxylate aminotransferase [K00830; EC 2.6.1.44, 2.6.1.45, 2.6.1.51]
104906648: isocitrate dehydrogenase [NADP]-like [K00031; EC 1.1.1.42]
104887067: isocitrate dehydrogenase [NADP] [K00031; EC 1.1.1.42]
104902573: isocitrate dehydrogenase [NADP] [K00031; EC 1.1.1.42]
LOC104906016 (104906016): probable sarcosine oxidase [K00306; EC 1.5.3.1, 1.5.3.7]
104889511: hydroxymethylglutaryl-CoA lyase [K01640; EC 4.1.3.4]
104890112: hydroxymethylglutaryl-CoA lyase [K01640; EC 4.1.3.4]
104907357: peroxisomal (S)-2-hydroxy-acid oxidase [K11517; EC 1.1.3.15]
104883850: peroxisomal (S)-2-hydroxy-acid oxidase GLO1 [K11517; EC 1.1.3.15]
104899721: peroxisomal (S)-2-hydroxy-acid oxidase GLO4 [K11517; EC 1.1.3.15]
104905650: catalase [K03781; EC 1.11.1.6]
104905646: catalase [K03781; EC 1.11.1.6]
104906717: superoxide dismutase [Cu-Zn] 2 [K04565; EC 1.15.1.1]
104902979: superoxide dismutase [Cu-Zn] [K04565; EC 1.15.1.1]
104891015: superoxide dismutase [Cu-Zn] [K04565; EC 1.15.1.1]
104899994: superoxide dismutase [Fe] 3 [K04564; EC 1.15.1.1]
104887645: superoxide dismutase [Mn] [K04564; EC 1.15.1.1]
104892465: superoxide dismutase [Fe] [K04564; EC 1.15.1.1]
104889971: xanthine dehydrogenase 1-like [K00106; EC 1.17.1.4, 1.17.3.2]
104883007: tropinone reductase-like 3 [K11147; EC 1.1.-.-]
104883006: tropinone reductase-like 3 [K11147; EC 1.1.-.-]
